Purine nucleoside salvage in Nipponia nippon

Class: Purine metabolism. Proteins placed by automatic annotation (unreviewed entries).

Member: purine-nucleoside phosphorylase (EC 2.4.2.1). Genes: Y956_09276 (A0A091VIR5)
  inosine + phosphate = alpha-D-ribose 1-phosphate + hypoxanthine [RHEA:27646]
  guanosine + phosphate = alpha-D-ribose 1-phosphate + guanine [RHEA:13233]
  2'-deoxyinosine + phosphate = 2-deoxy-alpha-D-ribose 1-phosphate + hypoxanthine [RHEA:27750]
  2'-deoxyguanosine + phosphate = 2-deoxy-alpha-D-ribose 1-phosphate + guanine [RHEA:27738]
